Organism: Oryza sativa ssp. japonica
Source: MapMan bin assignment (PLAZA 5.0)

Genes assigned to this bin (4):
LOC4332475, LOC4340170, LOC4344698, LOC4349225

MapMan bin: Cell cycle organisation > cytokinesis > phragmoplast disassembly > NACK-PQR signalling pathway > MAP-kinase (NRK/MPK)
Identifier: 13.4.4.1.4
Parent bin: Cell cycle organisation > cytokinesis > phragmoplast disassembly > NACK-PQR signalling pathway
